Organism: Gordonibacter pamelaeae 7-10-1-b. Proteins placed by automatic annotation (unreviewed entries).

Member: thymidylate synthase (FAD) (EC 2.1.1.148). Genes: thyX (GPA_31450, D6EBB1)
  dUMP + (6R)-5,10-methylene-5,6,7,8-tetrahydrofolate + NADPH + H(+) = dTMP + (6S)-5,6,7,8-tetrahydrofolate + NADP(+) [RHEA:29043]

Pathway: dTTP biosynthesis (pyrimidine metabolism) in Gordonibacter pamelaeae 7-10-1-b.
